Tetrahydrofolate interconversion in Jejuia pallidilutea

Class: One-carbon metabolism. Proteins placed by automatic annotation (unreviewed entries).

Member: glycine hydroxymethyltransferase (EC 2.1.2.1). Genes: glyA (JCM19538_2923, A0A090VZ72)
  (6R)-5,10-methylene-5,6,7,8-tetrahydrofolate + glycine + H2O = (6S)-5,6,7,8-tetrahydrofolate + L-serine [RHEA:15481]
Member: methylenetetrahydrofolate reductase (NADH) (EC 1.5.1.54); methylenetetrahydrofolate reductase [NAD(P)H] (EC 1.5.1.20). Genes: JCM19538_2557 (A0A090VN75)
  (6S)-5-methyl-5,6,7,8-tetrahydrofolate + NAD(+) = (6R)-5,10-methylene-5,6,7,8-tetrahydrofolate + NADH + H(+) [RHEA:19821]
Member: formate--tetrahydrofolate ligase (EC 6.3.4.3). Genes: fhs (JCM19538_1322, A0A090W7M8)
  (6S)-5,6,7,8-tetrahydrofolate + formate + ATP = (6R)-10-formyltetrahydrofolate + ADP + phosphate [RHEA:20221]
Member: methenyltetrahydrofolate cyclohydrolase (EC 3.5.4.9); methylenetetrahydrofolate dehydrogenase (NADP(+)) (EC 1.5.1.5). Genes: folD (JCM19538_886, A0A090VRA6)
  (6R)-5,10-methenyltetrahydrofolate + H2O = (6R)-10-formyltetrahydrofolate + H(+) [RHEA:23700]
  (6R)-5,10-methylene-5,6,7,8-tetrahydrofolate + NADP(+) = (6R)-5,10-methenyltetrahydrofolate + NADPH [RHEA:22812]
